A KEGG organism pathway
Organism: Terrisporobacter mayombei (Prokaryotes > Bacteria > Clostridia > Terrisporobacter)
Derived from the reference map by orthology, which does not show that the pathway is active here.

[Reactions]
- Malonyl-CoA + Acyl-carrier protein => Malonyl-[acyl-carrier protein]. Malonyl-CoA + Acyl-carrier protein <=> CoA + Malonyl-[acyl-carrier protein] (R01626, EC 2.3.1.39). Catalysed by [acyl-carrier-protein] S-malonyltransferase: fabD (TEMA_35170).
- Apo-[acyl-carrier protein] => Acyl-carrier protein. CoA + Apo-[acyl-carrier protein] <=> Adenosine 3',5'-bisphosphate + Acyl-carrier protein (R01625, EC 2.7.8.7). Catalysed by holo-[acyl-carrier protein] synthase: acpS_1 (TEMA_32020), acpS_2 (TEMA_35130).

[Other genes on the map]
- acpP_1 (TEMA_23830): Acyl carrier protein [K02078]
- acpP_2 (TEMA_35150): Acyl carrier protein [K02078]

This pathway is Mycolic acid biosynthesis - Terrisporobacter mayombei.
KEGG pathway tmy00074
Class: Metabolism > Lipid metabolism
